Translation factors in Parasynechococcus marenigrum WH 8102

Genome GCF_000195975.1 (Cyanobacteriota); 10 of 21 orthologous groups present.

- SUI1, Translation initiation factor 1 (eIF-1/SUI1) (COG0023): TX72_RS11510 (WP_011129135.1, 107 aa)
- TufA, Translation elongation factor EF-Tu, a GTPase (COG0050): TX72_RS10750 (WP_011128994.1, 399 aa)
- Pth, Peptidyl-tRNA hydrolase (COG0193; EC 3.1.1.29): TX72_RS01355 (WP_011127145.1, 203 aa)
- PrfA, Protein chain release factor RF1 (COG0216): TX72_RS10530 (WP_011128953.1, 365 aa)
- Efp, Translation elongation factor P (EF-P)/translation initiation factor 5A (eIF-5A) (COG0231): TX72_RS00155 (WP_011126911.1, 187 aa)
- Tsf, Translation elongation factor EF-Ts (COG0264): TX72_RS05445 (WP_011127956.1, 219 aa)
- InfC, Translation initiation factor IF-3 (COG0290): TX72_RS00475 (WP_011126971.1, 217 aa)
- FusA, Translation elongation factor EF-G, a GTPase (COG0480): TX72_RS10745 (WP_011128993.1, 690 aa)
- PrfB, Protein chain release factor PrfB (COG1186): TX72_RS11670 (WP_144416662.1, 375 aa), TX72_RS12250 (WP_011129273.1, 144 aa)
- PrfC, Peptide chain release factor RF-3 (COG4108): TX72_RS05780 (WP_011128014.1, 547 aa)
Not found in this genome: InfA (COG0361), InfB (COG0532), SUI2 (COG1093), GCD2 (COG1184), eRF1 (COG1503), GCD7 (COG1601), TIF6 (COG1976), EFB1 (COG2092), SelB (COG3276), TEF1 (COG5256), GCD11 (COG5257)
